# Nicotinate and nicotinamide metabolism - Anolis sagrei ordinatus (Brown anole)
KEGG pathway asao00760
Organism: Anolis sagrei ordinatus (Brown anole) (Eukaryotes > Animals > Reptiles > Squamata)
The steps and any description are KEGG's general ones. This genome's genes are matched to them by orthology.
Class: Metabolism > Metabolism of cofactors and vitamins

NAD biosynthesis, aspartate => quinolinate => NAD (module M00115, partly present):
1) L-Aspartate => Iminoaspartate. L-Aspartate + NAD+ <=> Iminoaspartate + NADH + H+ (R07410, EC 1.4.1.21). Catalysed by aspartate dehydrogenase: ASPDH (132778074). Alternatively: L-Aspartate + NADP+ <=> Iminoaspartate + NADPH + H+ (R07407, EC 1.4.1.21). Catalysed by aspartate dehydrogenase: ASPDH.
2) Iminoaspartate => Quinolinate. Reaction R04292. No gene is listed for this step.
3) Quinolinate => Nicotinate D-ribonucleotide. Nicotinate D-ribonucleotide + Diphosphate + CO2 <=> Quinolinate + 5-Phospho-alpha-D-ribose 1-diphosphate (R03348, EC 2.4.2.19). Catalysed by nicotinate-nucleotide pyrophosphorylase (carboxylating): QPRT (132777777).
4) Nicotinate D-ribonucleotide <=> Deamino-NAD+. ATP + Nicotinate D-ribonucleotide <=> Diphosphate + Deamino-NAD+ (R03005, EC 2.7.7.1, 2.7.7.18). Catalysed by nicotinamide mononucleotide adenylyltransferase: NMNAT1 (132764813), NMNAT3 (132769859), NMNAT2 (132774400).
5) Deamino-NAD+ => NAD+. ATP + Deamino-NAD+ + L-Glutamine + H2O <=> AMP + Diphosphate + NAD+ + L-Glutamate (R00257, EC 6.3.5.1). Catalysed by NAD+ synthase (glutamine-hydrolysing): NADSYN1 (132768986).

Further reactions:
Nicotinate D-ribonucleotide <=> Nicotinate. Nicotinate D-ribonucleotide + Diphosphate + ADP + Orthophosphate <=> Nicotinate + 5-Phospho-alpha-D-ribose 1-diphosphate + ATP + H2O + H+ (R01724, EC 6.3.4.21). Catalysed by nicotinate phosphoribosyltransferase: NAPRT (132775156).
Nicotinate D-ribonucleotide => Nicotinate D-ribonucleoside. Nicotinate D-ribonucleotide + H2O <=> Nicotinate D-ribonucleoside + Orthophosphate (R03346, EC 3.1.3.5). Catalysed by 5'-nucleotidase: NT5C (132768630), NT5C2 (132770908), 132771100, NT5C1A (132780391), NT5M (132782125), NT5C1B (132782448), NT5DC4 (132782588); 5'-nucleotidase: NT5E (132760775).
Nicotinate D-ribonucleoside <=> Nicotinate. Nicotinate D-ribonucleoside + Orthophosphate <=> Nicotinate + alpha-D-Ribose 1-phosphate + H+ (R02295, EC 2.4.2.1). Catalysed by purine-nucleoside phosphorylase: 132772990, 132772991, PNP (132779258).
Nicotinate D-ribonucleoside => Nicotinate D-ribonucleotide. Nicotinate D-ribonucleotide + ADP <=> Nicotinate D-ribonucleoside + ATP (R03347, EC 2.7.1.173). Catalysed by nicotinamide/nicotinate riboside kinase: 132762351, NMRK1 (132767344), NMRK2 (132781749).
Deamino-NAD+ => Nicotinate D-ribonucleotide. Deamino-NAD+ + H2O <=> AMP + Nicotinate D-ribonucleotide (R03004, EC 3.6.1.22, 3.6.1.9). Catalysed by ectonucleotide pyrophosphatase/phosphodiesterase family member 1/3: ENPP3 (132760973), ENPP1 (132760974); NAD+ diphosphatase: NUDT12 (132767184), NUDT13 (132771145).
NAD+ => Nicotinamide. NAD+ + H2O <=> Nicotinamide + ADP-ribose (R00102, EC 3.2.2.6). Catalysed by ADP-ribosyl cyclase 1: 132776366; NAD(+) hydrolase SARM1: SARM1 (132763356).
Nicotinamide => 1-Methylnicotinamide. S-Adenosyl-L-methionine + Nicotinamide + H+ <=> S-Adenosyl-L-homocysteine + 1-Methylnicotinamide (R01269, EC 2.1.1.1). Catalysed by nicotinamide N-methyltransferase: 132777301, 132782399, 132782453, 132782476, 132782513, 132782579, 132782582, 132782583, 132782584, 132782585, 132782589, 132782666, 132782696, 132782697, 132782743.
1-Methylnicotinamide => N1-Methyl-4-pyridone-5-carboxamide. 1-Methylnicotinamide + Oxygen + H2O <=> N1-Methyl-4-pyridone-5-carboxamide + Hydrogen peroxide + H+ (R04085, EC 1.2.3.1). Catalysed by aldehyde oxidase: 132769113, 132769185, 132778688, 132778693, 132778701, 132778707.
1-Methylnicotinamide => N1-Methyl-2-pyridone-5-carboxamide. 1-Methylnicotinamide + Oxygen + H2O <=> N1-Methyl-2-pyridone-5-carboxamide + Hydrogen peroxide + H+ (R08408, EC 1.2.3.1). Catalysed by aldehyde oxidase: 132769113, 132769185, 132778688, 132778693, 132778701, 132778707.
NAD+ => Nicotinamide D-ribonucleotide. NAD+ + H2O <=> AMP + Nicotinamide D-ribonucleotide (R00103, EC 3.6.1.22, 3.6.1.9). Catalysed by ectonucleotide pyrophosphatase/phosphodiesterase family member 1/3: ENPP3, ENPP1; NAD+ diphosphatase: NUDT12, NUDT13.
Nicotinamide D-ribonucleotide <=> NAD+. ATP + Nicotinamide D-ribonucleotide <=> Diphosphate + NAD+ (R00137, EC 2.7.7.1, 2.7.7.18). Catalysed by nicotinamide mononucleotide adenylyltransferase: NMNAT1, NMNAT3, NMNAT2.
NAD+ => NADP+. ATP + NAD+ <=> ADP + NADP+ (R00104, EC 2.7.1.23). Catalysed by NAD+ kinase: NADK (132764865), NADK2 (132766926).
NADP+ => Nicotinamide. NADP+ + Nicotinate <=> Nicotinamide + Nicotinic acid adenine dinucleotide phosphate (R00119, EC 2.4.99.20). Catalysed by ADP-ribosyl cyclase 1: 132776366.
NAD+ => Nicotinamide. NAD+ + Histone N6-acetyl-L-lysine + H2O <=> Nicotinamide + Histone-L-lysine + O-Acetyl-ADP-ribose + H+ (R10633, EC 2.3.1.286). Catalysed by NAD-dependent protein deacetylase sirtuin 1: SIRT1 (132771204); NAD-dependent protein deacetylase sirtuin 2: SIRT2 (132782148); NAD-dependent protein deacetylase sirtuin 3: SIRT3 (132771851); NAD-dependent protein deacetylase/lipoamidase sirtuin 4: SIRT4 (132781258); NAD-dependent protein deacetylase sirtuin 5: SIRT5 (132774617); NAD-dependent protein deacetylase sirtuin 6: SIRT6 (132781739); NAD-dependent protein deacetylase sirtuin 7: SIRT7 (132768704).
NAD+ => Nicotinamide. NAD+ + Protein N6-acetyl-L-lysine + H2O <=> Nicotinamide + Protein lysine + O-Acetyl-ADP-ribose + H+ (R10634, EC 2.3.1.286). Catalysed by NAD-dependent protein deacetylase sirtuin 1: SIRT1; NAD-dependent protein deacetylase sirtuin 2: SIRT2; NAD-dependent protein deacetylase sirtuin 3: SIRT3; NAD-dependent protein deacetylase/lipoamidase sirtuin 4: SIRT4; NAD-dependent protein deacetylase sirtuin 5: SIRT5; NAD-dependent protein deacetylase sirtuin 6: SIRT6; NAD-dependent protein deacetylase sirtuin 7: SIRT7.
NAD+ <=> NADP+. NADPH + NAD+ + H+ <=> NADP+ + NADH + H+ (R13176, EC 7.1.1.1). Catalysed by proton-translocating NAD(P)+ transhydrogenase: 132762386, NNT (132766968).
Nicotinamide D-ribonucleotide <=> Nicotinamide. Nicotinamide D-ribonucleotide + Diphosphate <=> Nicotinamide + 5-Phospho-alpha-D-ribose 1-diphosphate (R01271, EC 2.4.2.12). Catalysed by nicotinamide phosphoribosyltransferase: NAMPT (132776566).
Nicotinamide D-ribonucleotide => Nicotinamide-beta-riboside. Nicotinamide D-ribonucleotide + H2O <=> Nicotinamide-beta-riboside + Orthophosphate (R02323, EC 3.1.3.5). Catalysed by 5'-nucleotidase: NT5C, NT5C2, 132771100, NT5C1A, NT5M, NT5C1B, NT5DC4; 5'-nucleotidase: NT5E.
Nicotinamide-beta-riboside <=> Nicotinamide. Nicotinamide-beta-riboside + Orthophosphate <=> Nicotinamide + alpha-D-Ribose 1-phosphate (R02294, EC 2.4.2.1). Catalysed by purine-nucleoside phosphorylase: 132772990, 132772991, PNP.
Nicotinamide-beta-riboside => Nicotinamide D-ribonucleotide. ATP + Nicotinamide-beta-riboside <=> ADP + Nicotinamide D-ribonucleotide (R02324, EC 2.7.1.22). Catalysed by nicotinamide/nicotinate riboside kinase: 132762351, NMRK1, NMRK2.

Modules complete in this genome:
NAD biosynthesis, tryptophan => quinolinate => NAD (M00912)
